Protein biosynthesis > ribosome biogenesis > small ribosomal subunit (SSU) > SSU proteome > component RPS4
Carica papaya, MapMan bin assignment (PLAZA 5.0)

Identifier: 17.1.3.1.5
Parent bin: Protein biosynthesis > ribosome biogenesis > small ribosomal subunit (SSU) > SSU proteome

Genes assigned to this bin (2):
- Cpa.g.sc1.326
- Cpa.g.sc70.92
